# Protein modification > cysteine disulfide formation > endoplasmic reticulum > protein disulfide isomerase (PDI-B)

Organism: Triticum aestivum
Source: MapMan bin assignment (PLAZA 5.0)

Genes assigned to this bin (6):
LOC123144905, LOC100682510, LOC123137571, LOC123189238, LOC100682435, LOC123053335

Identifier: 18.12.1.3
Parent bin: Protein modification > cysteine disulfide formation > endoplasmic reticulum
